Dimethylallyl diphosphate biosynthesis in Lutibacter profundi

Class: Isoprenoid biosynthesis. Proteins placed by automatic annotation (unreviewed entries).

Other members. Genes: Lupro_03710 (A0A0X8G5H9)
